One subsystem of EMBL GEMs Amycolatopsis taiwanensis DSM 45107, a genome-scale metabolic model of Amycolatopsis taiwanensis DSM 45107: 13 reactions and 18 genes.
The model file names no subsystems; reactions are grouped by the subsystem or pathway that their identifiers have in BiGG, VMH, KEGG or MetaCyc, so a group may be only a fragment of its pathway.

- L-Aspartate + ATP <=> 4-Phospho-L-aspartate + ADP in the cytosol. Aspartate kinase (EC 2.7.2.4), encoded by WP_027942792.1.
- L-Aspartate 4-semialdehyde + NADP+ + Phosphate <=> 4-Phospho-L-aspartate + H+ + NADPH in the cytosol. Aspartate-semialdehyde dehydrogenase (EC 1.2.1.11), encoded by WP_043841096.1.
- L-Allo-threonine + NADP+ <=> L-2-Amino-3-oxobutanoate + H+ + NADPH in the cytosol. L-allo-threonine dehydrogenase (EC 1.1.1.381), encoded by WP_027941167.1.
- L-Homoserine + NADP+ <=> L-Aspartate 4-semialdehyde + H+ + NADPH in the cytosol. Homoserine dehydrogenase (NADPH) (EC 1.1.1.3), encoded by WP_027946106.1.
- L-Aspartate 4-semialdehyde + Pyruvate => 2,3-Dihydrodipicolinate + H+ + 2 H2O in the cytosol. Dihydrodipicolinate synthase, encoded by WP_027943869.1 or WP_052371995.1 or WP_084143166.1.
- 2,3-Dihydrodipicolinate + H+ + NADPH => NADP+ + 2,3,4,5-Tetrahydrodipicolinate in the cytosol. Dihydrodipicolinate reductase (NADPH) (EC 1.3.1.26), encoded by WP_027944210.1.
- H2O + Succinyl-CoA + 2,3,4,5-Tetrahydrodipicolinate => CoA + N-Succinyl-2-L-amino-6-oxoheptanedioate in the cytosol. Tetrahydrodipicolinate succinylase (EC 2.3.1.117), encoded by WP_027942166.1.
- 2-Oxoglutarate + N-Succinyl-LL-2,6-diaminoheptanedioate <=> L-Glutamate + N-Succinyl-2-L-amino-6-oxoheptanedioate in the cytosol. Succinyldiaminopimelate transaminase (EC 2.6.1.17), encoded by WP_027941192.1.
- ATP + L-Homoserine => ADP + H+ + O-Phospho-L-homoserine in the cytosol. Homoserine kinase (EC 2.7.1.39), encoded by WP_027946108.1.
- H2O + O-Phospho-L-homoserine => Phosphate + L-Threonine in the cytosol. Threonine synthase (EC 4.2.3.1), encoded by WP_027946107.1 or WP_027946475.1.
- H2O + N-Succinyl-LL-2,6-diaminoheptanedioate => LL-2,6-Diaminoheptanedioate + Succinate in the cytosol. Succinyl-diaminopimelate desuccinylase (EC 3.5.1.18), encoded by WP_027942168.1 or WP_027944970.1.
- LL-2,6-Diaminoheptanedioate <=> Meso-2,6-Diaminoheptanedioate in the cytosol. Diaminopimelate epimerase (EC 5.1.1.7), encoded by WP_084143310.1.
- Meso-2,6-Diaminoheptanedioate + H+ => CO2 + L-Lysine in the cytosol. Diaminopimelate decarboxylase (EC 4.1.1.20), encoded by WP_027943856.1 or WP_027946105.1.

Genes: WP_043841096.1, WP_027942792.1, WP_027941167.1, WP_027943856.1, WP_027946105.1, WP_084143310.1, WP_027944210.1, WP_027943869.1, WP_052371995.1, WP_084143166.1, WP_027946106.1, WP_027946108.1, WP_027942168.1, WP_027944970.1, WP_027941192.1, WP_027942166.1, WP_027946107.1, WP_027946475.1

Subsystem: Threonine and Lysine Metabolism